Tryptophan metabolism - Saccoglossus kowalevskii (acorn worm)
KEGG pathway sko00380
Organism: Saccoglossus kowalevskii (acorn worm) (Eukaryotes > Animals > other Deuterostomes > Hemichordates)
Projected from a reference pathway through KEGG orthologs, so not all of it need apply to this organism.
Class: Metabolism > Amino acid metabolism

Tryptophan metabolism, tryptophan => kynurenine => 2-aminomuconate (module M00038, complete in this genome)
1) L-Tryptophan => L-Formylkynurenine. L-Tryptophan + Oxygen <=> L-Formylkynurenine (R00678, EC 1.13.11.11). Catalysed by tryptophan 2,3-dioxygenase: 100371761.
2) L-Formylkynurenine => L-Kynurenine. L-Formylkynurenine + H2O <=> Formate + L-Kynurenine (R01959, EC 3.5.1.9). Catalysed by arylformamidase: 102807092.
3) L-Kynurenine => 3-Hydroxy-L-kynurenine. L-Kynurenine + Oxygen + NADPH + H+ <=> 3-Hydroxy-L-kynurenine + NADP+ + H2O (R01960, EC 1.14.13.9). Catalysed by kynurenine 3-monooxygenase: 100376208.
4) 3-Hydroxy-L-kynurenine => 3-Hydroxyanthranilate. 3-Hydroxy-L-kynurenine + H2O <=> 3-Hydroxyanthranilate + L-Alanine (R02668, EC 3.7.1.3). Catalysed by kynureninase: 100374505.
5) 3-Hydroxyanthranilate => 2-Amino-3-carboxymuconate semialdehyde. 3-Hydroxyanthranilate + Oxygen <=> 2-Amino-3-carboxymuconate semialdehyde (R02665, EC 1.13.11.6). Catalysed by 3-hydroxyanthranilate 3,4-dioxygenase: 100372516.
6) 2-Amino-3-carboxymuconate semialdehyde => 2-Aminomuconate semialdehyde. 2-Amino-3-carboxymuconate semialdehyde <=> 2-Aminomuconate semialdehyde + CO2 (R04323, EC 4.1.1.45). Catalysed by aminocarboxymuconate-semialdehyde decarboxylase: 100377682.
7) 2-Aminomuconate semialdehyde => 2-Aminomuconate. 2-Aminomuconate semialdehyde + NAD+ + H2O <=> 2-Aminomuconate + H+ + NADH (R03889, EC 1.2.1.32). Catalysed by aminomuconate-semialdehyde dehydrogenase: 100370038.

Melatonin biosynthesis, animals, tryptophan => serotonin => melatonin (module M00037, partly present)
1) L-Tryptophan => 5-Hydroxy-L-tryptophan. Tetrahydrobiopterin + L-Tryptophan + Oxygen <=> 5-Hydroxy-L-tryptophan + Dihydrobiopterin + H2O (R01814, EC 1.14.16.4). Catalysed by tryptophan 5-monooxygenase: tph-1 (100329006).
2) 5-Hydroxy-L-tryptophan => Serotonin. 5-Hydroxy-L-tryptophan <=> Serotonin + CO2 (R02701, EC 4.1.1.28). Catalysed by aromatic-L-amino-acid/L-tryptophan decarboxylase: 100374376, 100378005.
3) Serotonin => N-Acetylserotonin. Reaction R02911. No gene is listed for this step.
4) N-Acetylserotonin => Melatonin. S-Adenosyl-L-methionine + N-Acetylserotonin <=> S-Adenosyl-L-homocysteine + Melatonin (R03130, EC 2.1.1.4). Catalysed by acetylserotonin O-methyltransferase: 100366472, 100376491, 102802951.

Further reactions
* L-Tryptophan => Tryptamine. L-Tryptophan <=> Tryptamine + CO2 (R00685, EC 4.1.1.105, 4.1.1.28). Catalysed by aromatic-L-amino-acid/L-tryptophan decarboxylase: 100374376, 100378005.
* 3-Hydroxyanthranilate => Cinnavalininate. 2 3-Hydroxyanthranilate + 4 Oxygen <=> Cinnavalininate + 2 Superoxide + 2 Hydrogen peroxide + 2 H+ (R02670, EC 1.11.1.6). Catalysed by catalase: cat (100303512).
* Indole-3-acetaldehyde => Indole-3-acetate. Indole-3-acetaldehyde + NAD+ + H2O <=> Indole-3-acetate + NADH + H+ (R02678, EC 1.2.1.3). Catalysed by aldehyde dehydrogenase (NAD+): 100367555, 100373465, 100375876, 100377174; aldehyde dehydrogenase family 9 member A1: 100373270; aldehyde dehydrogenase family 7 member A1: 100370075.
* (Indol-3-yl)acetamide => Indole-3-acetate. (Indol-3-yl)acetamide + H2O <=> Indole-3-acetate + Ammonia (R03096, EC 3.5.1.4). Catalysed by amidase: 100369041, 100369329, 102807487.
* L-Formylkynurenine => Formylanthranilate. L-Formylkynurenine + H2O <=> Formylanthranilate + L-Alanine (R03936, EC 3.7.1.3). Catalysed by kynureninase: 100374505.
* Formylanthranilate => Anthranilate. Formylanthranilate + H2O <=> Formate + Anthranilate (R00988, EC 3.5.1.9). Catalysed by arylformamidase: 102807092.
* L-Kynurenine => Anthranilate. L-Kynurenine + H2O <=> Anthranilate + L-Alanine (R00987, EC 3.7.1.3). Catalysed by kynureninase: 100374505.
* L-Kynurenine => 4-(2-Aminophenyl)-2,4-dioxobutanoate. L-Kynurenine + 2-Oxoglutarate <=> 4-(2-Aminophenyl)-2,4-dioxobutanoate + L-Glutamate (R01956, EC 2.6.1.7). Catalysed by kynurenine---oxoglutarate transaminase / cysteine-S-conjugate beta-lyase / glutamine---phenylpyruvate transaminase: 102808740.
* 3-Hydroxy-L-kynurenine => 4-(2-Amino-3-hydroxyphenyl)-2,4-dioxobutanoate. 3-Hydroxy-L-kynurenine + 2-Oxoglutarate <=> 4-(2-Amino-3-hydroxyphenyl)-2,4-dioxobutanoate + L-Glutamate (R04171, EC 2.6.1.7). Catalysed by kynurenine---oxoglutarate transaminase / cysteine-S-conjugate beta-lyase / glutamine---phenylpyruvate transaminase: 102808740.
* 3-Hydroxykynurenamine => 4,8-Dihydroxyquinoline. 3-Hydroxykynurenamine + Oxygen <=> 4,8-Dihydroxyquinoline + Ammonia + Hydrogen peroxide (R04907, EC 1.4.3.4). Catalysed by monoamine oxidase: 100368936, 100372044, 100376603, 102806201, 102809169.
* 2-Oxoadipate => Glutaryl-CoA. 2-Oxoadipate + CoA + NAD+ <=> Glutaryl-CoA + CO2 + NADH + H+ (R01933, EC 1.2.1.-). Catalysed by dihydrolipoyl dehydrogenase: 100375492; 2-oxoglutarate dehydrogenase E2 component (dihydrolipoamide succinyltransferase): 100375886; 2-oxoadipate dehydrogenase E1 component: 102808810.
* Glutaryl-CoA => Crotonoyl-CoA. Glutaryl-CoA + Electron-transferring flavoprotein <=> Crotonoyl-CoA + Reduced electron-transferring flavoprotein + CO2 (R02488, EC 1.3.8.6). Catalysed by glutaryl-CoA dehydrogenase: 100373412.
* Crotonoyl-CoA => (S)-3-Hydroxybutanoyl-CoA. (S)-3-Hydroxybutanoyl-CoA <=> Crotonoyl-CoA + H2O (R03026, EC 4.2.1.17). Catalysed by enoyl-CoA hydratase: 100377615; enoyl-CoA hydratase / long-chain 3-hydroxyacyl-CoA dehydrogenase: HADHA (100369576).
* (S)-3-Hydroxybutanoyl-CoA => Acetoacetyl-CoA. (S)-3-Hydroxybutanoyl-CoA + NAD+ <=> Acetoacetyl-CoA + NADH + H+ (R01975, EC 1.1.1.35). Catalysed by 3-hydroxyacyl-CoA dehydrogenase: 100374558, 102802639.
* Acetoacetyl-CoA => Acetyl-CoA. 2 Acetyl-CoA <=> CoA + Acetoacetyl-CoA (R00238, EC 2.3.1.9). Catalysed by acetyl-CoA C-acetyltransferase: 100367710, 100375420.
* 5-Hydroxy-N-formylkynurenine => 5-Hydroxykynurenine. 5-Hydroxy-N-formylkynurenine + H2O <=> 5-Hydroxykynurenine + Formate (R04911, EC 3.5.1.9). Catalysed by arylformamidase: 102807092.
* 5-Hydroxykynurenine => 5-Hydroxykynurenamine. 5-Hydroxykynurenamine + CO2 <=> 5-Hydroxykynurenine (R04909, EC 4.1.1.28). Catalysed by aromatic-L-amino-acid/L-tryptophan decarboxylase: 100374376, 100378005.
* 5-Hydroxykynurenamine => 4,6-Dihydroxyquinoline. 5-Hydroxykynurenamine + H2O + Oxygen <=> 4,6-Dihydroxyquinoline + Ammonia + Hydrogen peroxide + H2O (R04908, EC 1.4.3.4). Catalysed by monoamine oxidase: 100368936, 100372044, 100376603, 102806201, 102809169.
* Serotonin => 5-Hydroxyindoleacetaldehyde. Serotonin + H2O + Oxygen <=> 5-Hydroxyindoleacetaldehyde + Ammonia + Hydrogen peroxide (R02908, EC 1.4.3.4). Catalysed by monoamine oxidase: 100368936, 100372044, 100376603, 102806201, 102809169.
* 5-Hydroxyindoleacetaldehyde => 5-Hydroxyindoleacetate. 5-Hydroxyindoleacetaldehyde + NAD+ + H2O <=> 5-Hydroxyindoleacetate + H+ + NADH (R04903, EC 1.2.1.3). Catalysed by aldehyde dehydrogenase (NAD+): 100367555, 100373465, 100375876, 100377174; aldehyde dehydrogenase family 9 member A1: 100373270; aldehyde dehydrogenase family 7 member A1: 100370075.
* 5-Hydroxyindoleacetate => 5-Methoxyindoleacetate. S-Adenosyl-L-methionine + 5-Hydroxyindoleacetate <=> S-Adenosyl-L-homocysteine + 5-Methoxyindoleacetate (R04905, EC 2.1.1.4). Catalysed by acetylserotonin O-methyltransferase: 100366472, 100376491, 102802951.
* Serotonin => N-Methylserotonin. S-Adenosyl-L-methionine + Serotonin <=> S-Adenosyl-L-homocysteine + N-Methylserotonin (R02910, EC 2.1.1.49). Catalysed by methyltransferase: 100367711.
* Tryptamine => Indole-3-acetaldehyde. Tryptamine + H2O + Oxygen <=> Indole-3-acetaldehyde + Ammonia + Hydrogen peroxide (R02173, EC 1.4.3.4). Catalysed by monoamine oxidase: 100368936, 100372044, 100376603, 102806201, 102809169.
* Tryptamine => N-Methyltryptamine. S-Adenosyl-L-methionine + Tryptamine <=> S-Adenosyl-L-homocysteine + N-Methyltryptamine (R02174, EC 2.1.1.49). Catalysed by methyltransferase: 100367711.

Modules complete in this genome
* Tryptophan metabolism, tryptophan => kynurenine => 2-aminomuconate (M00038)
* NAD biosynthesis, tryptophan => quinolinate => NAD (M00912)
